# External stimuli response > toxic compounds > arsenic > glutathione-mediated detoxification > class lambda glutathione S-transferase

Organism: Hordeum vulgare
Source: MapMan bin assignment (PLAZA 5.0)

Genes assigned to this bin (5):
Horvu_MOREX_1H01G385200, Horvu_MOREX_4H01G317400, Horvu_MOREX_4H01G316600, Horvu_MOREX_4H01G317500, Horvu_MOREX_4H01G317300

Identifier: 26.7.2.3.2
Parent bin: External stimuli response > toxic compounds > arsenic > glutathione-mediated detoxification
